Clostridium_fungisolvens_TW1 (FreilichLab/Supplementary_methanogenesis): Retinol metabolism
Organism: Clostridium fungisolvens
4 reactions and 4 genes.
The model file names no subsystems; reactions are grouped by the subsystem or pathway that their identifiers have in BiGG, VMH, KEGG or MetaCyc, so a group may be only a fragment of its pathway.

reaction | equation | compartment | EC | gene rule | PMID
Palmitoyl-CoA:retinol O-acyltransferase | 11-cis-Retinol + Palmitoyl-CoA <-> 11-cis-Retinyl palmitate + CoA | cytosol_0 | 2.3.1.76 | fig_6666666_901739_peg_2053 | -
Retinol:NAD+ oxidoreductase | NAD + Retinol <-> NADH + H+ + Retinal | cytosol_0 | 1.1.1.1, 1.1.1.105 | fig_6666666_901739_peg_2539 or fig_6666666_901739_peg_1227 or fig_6666666_901739_peg_3006 | -
Acyl-CoA:retinol O-acyltransferase | Acyl-CoA + Retinol <-> Retinyl ester + CoA | cytosol_0 | 2.3.1.76 | fig_6666666_901739_peg_2053 | -
Palmitoyl-CoA:retinol O-acyltransferase | Retinol + Palmitoyl-CoA <-> CoA + Retinol palmitate | cytosol_0 | 2.3.1.76 | fig_6666666_901739_peg_2053 | -

Genes: fig_6666666_901739_peg_2053, fig_6666666_901739_peg_2539, fig_6666666_901739_peg_1227, fig_6666666_901739_peg_3006